# Cellular respiration > tricarboxylic acid cycle > isocitrate dehydrogenase heterodimer > catalytic component

Organism: Chenopodium quinoa
Source: MapMan bin assignment (MapMan store resource 546)

Genes assigned to this bin (2):
- aur62039880-ra
- aur62040466-ra

Identifier: 2.3.3.1
Parent bin: Cellular respiration > tricarboxylic acid cycle > isocitrate dehydrogenase heterodimer
